Glycerol fermentation in Diaporthe helianthi

Class: Polyol metabolism. Proteins placed by automatic annotation (unreviewed entries).

Sub-pathway: glycerone phosphate from glycerol (oxidative route)
Step 2 of 2: glycerone kinase (EC 2.7.1.29); triokinase (EC 2.7.1.28). Genes: DHEL01_v211230 (A0A2P5HJE9), DHEL01_v204997 (A0A2P5I266), DHEL01_v201592 (A0A2P5IBZ2)
  dihydroxyacetone + ATP = dihydroxyacetone phosphate + ADP + H(+) [RHEA:15773]
  D-glyceraldehyde + ATP = D-glyceraldehyde 3-phosphate + ADP + H(+) [RHEA:13941]
